Molybdopterin biosynthesis in Hyphobacterium CCMP332

Genome GCF_014323565.1 (Alphaproteobacteria); 7 of 12 orthologous groups present.

- MoaA, GTP 3',8-cyclase MoaA (COG2896; EC 4.1.99.22): HXX25_RS10105 (WP_187165798.1, 339 aa)
  GTP + AH2 + S-adenosyl-L-methionine = (8S)-3',8-cyclo-7,8-dihydroguanosine 5'-triphosphate + 5'-deoxyadenosine + L-methionine + A + H(+)
- MoaC, Molybdenum cofactor biosynthesis enzyme MoaC (COG0315; EC 4.6.1.17): HXX25_RS10125 (WP_187165802.1, 163 aa)
  (8S)-3',8-cyclo-7,8-dihydroguanosine 5'-triphosphate = cyclic pyranopterin phosphate + diphosphate
- MoaE, Molybdopterin synthase catalytic subunit MoaE (COG0314; EC 2.8.1.12): HXX25_RS10115 (WP_187165800.1, 156 aa)
  2 [molybdopterin-synthase sulfur-carrier protein]-C-terminal-Gly-aminoethanethioate + cyclic pyranopterin phosphate + H2O = molybdopterin + 2 [molybdopterin-synthase sulfur-carrier protein]-C-terminal Gly-Gly + 2 H(+)
- MoaD, Molybdopterin synthase sulfur carrier subunit MoaD (COG1977; EC 2.8.1.12): HXX25_RS10110 (WP_187165799.1, 85 aa)
  2 [molybdopterin-synthase sulfur-carrier protein]-C-terminal-Gly-aminoethanethioate + cyclic pyranopterin phosphate + H2O = molybdopterin + 2 [molybdopterin-synthase sulfur-carrier protein]-C-terminal Gly-Gly + 2 H(+)
- ThiF, Molybdopterin biosynthesis adenylyltransferase (COG0476; EC 2.7.7.80): HXX25_RS11105 (WP_187165977.1, 249 aa)
  [molybdopterin-synthase sulfur-carrier protein]-C-terminal Gly-Gly + ATP + H(+) = [molybdopterin-synthase sulfur-carrier protein]-C-terminal Gly-Gly-AMP + diphosphate
- MoeA, Molybdopterin Mo-transferase (COG0303; EC 2.10.1.1): HXX25_RS10130 (WP_187165803.1, 396 aa)
  adenylyl-molybdopterin + molybdate = Mo-molybdopterin + AMP + H(+)
- MoaB, Molybdopterin adenylyltransferase MoaB/MogA (COG0521; EC 2.7.7.75): HXX25_RS10120 (WP_187165801.1, 170 aa)
  molybdopterin + ATP + H(+) = adenylyl-molybdopterin + diphosphate
Not found in this genome: ModA (COG0725), ModB (COG4149), ModC (COG4148), MobA (COG0746), MobB (COG1763)
